Vitamin B6 metabolism - Neisseria elongata
KEGG pathway nel00750
Organism: Neisseria elongata (Prokaryotes > Bacteria > Betaproteobacteria > Neisseria)
Projected from a reference pathway through KEGG orthologs, so not all of it need apply to this organism.
Class: Metabolism > Metabolism of cofactors and vitamins

Pyridoxal phosphate biosynthesis, erythrose-4P => pyridoxal-P (module M00124, partly present)
1) D-Erythrose 4-phosphate <=> 4-Phospho-D-erythronate. Reaction R01825. No gene is listed for this step.
2) 4-Phospho-D-erythronate <=> 2-Oxo-3-hydroxy-4-phosphobutanoate. Reaction R04210. No gene is listed for this step.
3) 2-Oxo-3-hydroxy-4-phosphobutanoate <=> O-Phospho-4-hydroxy-L-threonine. O-Phospho-4-hydroxy-L-threonine + 2-Oxoglutarate <=> 2-Oxo-3-hydroxy-4-phosphobutanoate + L-Glutamate (R05085, EC 2.6.1.52). Catalysed by phosphoserine aminotransferase: NELON_02710.
4) O-Phospho-4-hydroxy-L-threonine => 2-Amino-3-oxo-4-phosphonooxybutyrate. O-Phospho-4-hydroxy-L-threonine + NAD+ <=> 2-Amino-3-oxo-4-phosphonooxybutyrate + NADH + H+ (R05681, EC 1.1.1.262). Catalysed by 4-hydroxythreonine-4-phosphate dehydrogenase: NELON_00475.
5) 2-Amino-3-oxo-4-phosphonooxybutyrate => 3-Amino-2-oxopropyl phosphate. 2-Amino-3-oxo-4-phosphonooxybutyrate <=> 3-Amino-2-oxopropyl phosphate + CO2 (R07406, EC 1.1.1.262). Catalysed by 4-hydroxythreonine-4-phosphate dehydrogenase: NELON_00475.
6) 3-Amino-2-oxopropyl phosphate => Pyridoxine phosphate. 3-Amino-2-oxopropyl phosphate + 1-Deoxy-D-xylulose 5-phosphate <=> Pyridoxine phosphate + Orthophosphate + 2 H2O (R05838, EC 2.6.99.2). Catalysed by pyridoxine 5-phosphate synthase: NELON_07220.
7) Pyridoxine phosphate => Pyridoxal phosphate. Pyridoxine phosphate + Oxygen <=> Hydrogen peroxide + Pyridoxal phosphate (R00278, EC 1.4.3.5). Catalysed by pyridoxamine 5'-phosphate oxidase: NELON_03725.

Further reactions
O-Phospho-4-hydroxy-L-threonine => 4-Hydroxy-L-threonine. O-Phospho-4-hydroxy-L-threonine + H2O <=> 4-Hydroxy-L-threonine + Orthophosphate (R05086, EC 4.2.3.1). Catalysed by threonine synthase: NELON_08190.
Pyridoxine <=> Pyridoxal. Pyridoxine + Oxygen <=> Pyridoxal + Hydrogen peroxide (R01711, EC 1.4.3.5). Catalysed by pyridoxamine 5'-phosphate oxidase: NELON_03725.
Pyridoxamine phosphate => Pyridoxal phosphate. Pyridoxamine phosphate + H2O + Oxygen <=> Pyridoxal phosphate + Ammonia + Hydrogen peroxide (R00277, EC 1.4.3.5). Catalysed by pyridoxamine 5'-phosphate oxidase: NELON_03725.
Pyridoxamine <=> Pyridoxal. Pyridoxamine + H2O + Oxygen <=> Pyridoxal + Ammonia + Hydrogen peroxide (R01710, EC 1.4.3.5). Catalysed by pyridoxamine 5'-phosphate oxidase: NELON_03725.
